ARF2-A
Organism: Arabidopsis thaliana
Protein name: ADP-ribosylation factor 2-A

Receptors in cell-cell communication lists:
1. AT1G16260: listed by PlantPhoneDB; from orthologs
2. AT1G17910: listed by PlantPhoneDB; from orthologs
3. AT1G19390: listed by PlantPhoneDB; from orthologs
4. AT1G25390: listed by PlantPhoneDB; from orthologs
5. AT1G69730: listed by PlantPhoneDB; from orthologs
6. AT1G69910: listed by PlantPhoneDB; from orthologs
7. AT2G23450: listed by PlantPhoneDB; from orthologs
8. AT3G25490: listed by PlantPhoneDB; from orthologs
9. AT3G53840: listed by PlantPhoneDB; from orthologs
10. AT4G31100: listed by PlantPhoneDB; from orthologs
11. AT4G31110: listed by PlantPhoneDB; from orthologs
12. AT5G02070: listed by PlantPhoneDB; from orthologs
13. AT5G66790: listed by PlantPhoneDB; from orthologs
14. PLDP1: listed by PlantPhoneDB; from orthologs
15. PLDP2: listed by PlantPhoneDB; from orthologs
16. RFO1: listed by PlantPhoneDB; from orthologs
17. WAK1 (Wall-associated receptor kinase 1): listed by PlantPhoneDB; from orthologs
18. WAK2 (Wall-associated receptor kinase 2): listed by PlantPhoneDB; from orthologs
19. WAK3 (Wall-associated receptor kinase 3): listed by PlantPhoneDB; from orthologs
20. WAK4 (Wall-associated receptor kinase 4): listed by PlantPhoneDB; from orthologs
21. WAK5 (Wall-associated receptor kinase 5): listed by PlantPhoneDB; from orthologs
22. WAKL1 (Wall-associated receptor kinase-like 1): listed by PlantPhoneDB; from orthologs
23. WAKL10 (Wall-associated receptor kinase-like 10): listed by PlantPhoneDB; from orthologs
24. WAKL2 (Wall-associated receptor kinase-like 2): listed by PlantPhoneDB; from orthologs
25. WAKL3 (Wall-associated receptor kinase-like 3): listed by PlantPhoneDB; from orthologs
26. WAKL4 (Wall-associated receptor kinase-like 4): listed by PlantPhoneDB; from orthologs
27. WAKL5 (Wall-associated receptor kinase-like 5): listed by PlantPhoneDB; from orthologs
28. WAKL6 (Wall-associated receptor kinase-like 6): listed by PlantPhoneDB; from orthologs